Siroheme biosynthesis in Azohydromonas caseinilytica

Class: Porphyrin-containing compound metabolism. Proteins placed by automatic annotation (unreviewed entries).

Other members. Genes: cobA (HHL10_09600, A0A848F794), cobA (HHL10_06605, A0A848F7C3), cobA (HHL10_06120, A0A848F944)
